One subsystem of phaeogem Aureococcus anophagefferens, a genome-scale metabolic model of Aureococcus anophagefferens: 7 reactions and 35 genes.

1. 2.7.8.11-RXN
   a CDP-diacylglycerol + myo-inositol → a 1-phosphatidyl-1D-myo-inositol + CMP + H+  (cytosol)
   Genes: EGB09464

2. 1-phosphatidylinositol-3-kinase
   a 1-phosphatidyl-1D-myo-inositol + ATP → a 1-phosphatidyl-1D-myo-inositol 3-phosphate + ADP + H+  (cytosol)
   Genes: (EGB06132) or (EGB11140) or (EGB11613 and EGB02332) or (EGB06006) or (EGB03742 and EGB03601 and EGB02289) or (EGB05761 and EGB05229) or (EGB12459) or (EGB11613 and EGB12459 and EGB02332)

3. 1-phosphatidylinositol-3-phosphate 5-kinase
   a 1-phosphatidyl-1D-myo-inositol 3-phosphate + ATP → 1-phosphatidyl-1D-myo-inositol 3,5-bisphosphate + ADP + H+  (cytosol)
   Genes: (EGB03709) or (EGB05698)

4. 1-phosphatidylinositol 4-kinase
   a 1-phosphatidyl-1D-myo-inositol + ATP → ADP + H+ + a 1-phosphatidyl-1D-myo-inositol 4-phosphate  (cytosol)
   Genes: (EGB11248) or (EGB12796) or (EGB08698) or (EGB04096) or (EGB08510) or (EGB01910) or (EGB10492) or (EGB03009)

5. 1-phosphatidylinositol-4-phosphate 3-kinase
   a 1-phosphatidyl-1D-myo-inositol 4-phosphate + ATP → a 1-phosphatidyl-1D-myo-inositol 3,4-bisphosphate + ADP + H+  (cytosol)
   Genes: EGB03742 and EGB03601 and EGB02289

6. 1-phosphatidylinositol-4-phosphate 5-kinase
   a 1-phosphatidyl-1D-myo-inositol 4-phosphate + ATP → a 1-phosphatidyl-1D-myo-inositol 4,5-bisphosphate + ADP + H+  (cytosol)
   Genes: (EGB06331) or (EGB10712) or (EGB10198 and EGB10309) or (EGB10824) or (EGB09165) or (EGB10198) or (EGB04222 and EGB08498 and EGB04231) or (EGB10802) or (EGB12053) or (EGB02682)

7. ATP:1-phosphatidyl-1D-myo-inositol-4,5-bisphosphate 3-phosphotransferase
   a 1-phosphatidyl-1D-myo-inositol 4,5-bisphosphate + ATP → 1-phosphatidyl-1D-myo-inositol 3,4,5-trisphosphate + ADP + H+  (cytosol)
   Genes: (EGB03742 and EGB03601 and EGB02289) or (EGB11140) or (EGB11770)

Genes: EGB06132, EGB11140, EGB11613, EGB02332, EGB06006, EGB03742, EGB03601, EGB02289, EGB05761, EGB05229, EGB12459, EGB11248, EGB12796, EGB08698, EGB04096, EGB08510, EGB01910, EGB10492, EGB03009, EGB03709, EGB05698, EGB11770, EGB06331, EGB10712, EGB10198, EGB10309, EGB10824, EGB09165, EGB04222, EGB08498, EGB04231, EGB10802, EGB12053, EGB02682, EGB09464

Subsystem: 3-phosphoinositide biosynthesis